Primary bile acid biosynthesis in unclassified Christensenellaceae-Catabacteriaceae (metagenomic species pangenome msp_1485)
Subsystem of Gut microbiome atlas model msp_1485, a genome-scale metabolic model of unclassified Christensenellaceae-Catabacteriaceae (metagenomic species pangenome msp_1485). It holds 8 reactions.
The model file names no subsystems; reactions are grouped by the subsystem or pathway that their identifiers have in BiGG, VMH, KEGG or MetaCyc, so a group may be only a fragment of its pathway.

reaction | equation | compartment | EC | gene rule | PMID
Taurocholate amidohydrolase | H2O + Taurocholate ⇌ Taurine + Cholate | cytosol | 3.5.1.24 | - | -
chenodeoxycholoyltaurine amidohydrolase | H2O + Taurochenodeoxycholate ⇌ Taurine + Chenodiol | cytosol | 3.5.1.24, 3.5.1.74 | - | -
Glycochenodeoxycholate amidohydrolase | H2O + Glycochenodeoxycholate ⇌ Glycine + Chenodiol | cytosol | 3.5.1.24 | - | -
Glycocholate amidohydrolase | H2O + Glycocholate ⇌ Glycine + Cholate | cytosol | 3.5.1.24 | - | -
3alpha,7alpha-Dihydroxy-5beta-cholestane:NAD+ oxidoreductase | NADH + H+ + 7alpha-Hydroxy-5beta-cholestan-3-one → NAD + 5beta-Cholestane-3alpha,7alpha-diol | cytosol | 1.1.1.50, 1.1.1.53 | - | -
3alpha,7alpha-Dihydroxy-5beta-cholestane:NADP+ oxidoreductase | NADPH + H+ + 7alpha-Hydroxy-5beta-cholestan-3-one → NADP + 5beta-Cholestane-3alpha,7alpha-diol | cytosol | 1.1.1.50, 1.1.1.53 | - | -
3alpha,7alpha,12alpha-Trihydroxy-5beta-cholestane:NAD+ | NADH + H+ + 7alpha,12alpha-Dihydroxy-5beta-cholestan-3-one → NAD + 3alpha,7alpha,12alpha-Trihydroxycoprostane | cytosol | 1.1.1.50, 1.1.1.53 | - | -
3alpha,7alpha,12alpha-Trihydroxy-5beta-cholestane:NADP+ | NADPH + H+ + 7alpha,12alpha-Dihydroxy-5beta-cholestan-3-one → NADP + 3alpha,7alpha,12alpha-Trihydroxycoprostane | cytosol | 1.1.1.50, 1.1.1.53 | - | -